Pyrimidine salvage in Aulosira laxa NIES-50

Genome GCA_002368055.1 (Cyanobacteriota); 6 of 11 orthologous groups present.

- SsnA, Cytosine deaminase (COG0402; EC 3.5.4.1): NIES50_22050 (BAZ73639.1, 467 aa)
- Upp, Uracil phosphoribosyltransferase (COG0035; EC 2.4.2.9): NIES50_41210 (BAZ75538.1, 216 aa), NIES50_60760 (BAZ77447.1, 211 aa)
- PyrR, Uracil phosphoribosyltransferase (COG2065; EC 2.4.2.9): NIES50_61000 (BAZ77471.1, 180 aa)
- Udk, Uridine kinase (COG0572; EC 2.7.1.48): NIES50_21630 (BAZ73598.1, 334 aa), NIES50_26470 (BAZ74076.1, 312 aa)
- Udp, Uridine phosphorylase (COG2820; EC 2.4.2.3): NIES50_57130 (BAZ77110.1, 263 aa)
- URH1, Pyrimidine-specific ribonucleoside hydrolase (COG1957; EC 3.2.2.8): NIES50_56070 (BAZ77005.1, 307 aa)
Not found in this genome: Cdd (COG0295), DeoA (COG0213), NrdB (COG0208), NrdA (COG0209), Tdk (COG1435)
